glysoja_009790 targets
Glycine soja, PlantRegMap

Method: promoter motif matches that lie in conserved elements or pass the FunTFBS conservation filter

Targets with a functional binding site (FunTFBS) (34):
glysoja_000175, glysoja_000416, glysoja_001561, glysoja_009020, glysoja_011117, glysoja_011208, glysoja_012148, glysoja_013080, glysoja_013717, glysoja_014801, glysoja_015054, glysoja_015916, glysoja_017006, glysoja_020748, glysoja_021017, glysoja_021743, glysoja_022186, glysoja_023500, glysoja_023593, glysoja_024172, glysoja_025148, glysoja_025484, glysoja_025832, glysoja_025977, glysoja_028097,
glysoja_028713, glysoja_029051, glysoja_033895, glysoja_034688, glysoja_035165, glysoja_037050, glysoja_038690, glysoja_039990, glysoja_043852

Targets with a motif in a conserved element (461):
glysoja_005296, glysoja_017494, glysoja_015082, glysoja_042498, glysoja_030070, glysoja_040185, glysoja_035979, glysoja_045104, glysoja_006383, glysoja_028837, glysoja_003553, glysoja_024808, glysoja_034208, glysoja_037126, glysoja_042921, glysoja_009284, glysoja_023251, glysoja_011605, glysoja_042822, glysoja_016765, glysoja_002514, glysoja_001056, glysoja_001723, glysoja_022381, glysoja_028648,
glysoja_031950, glysoja_032810, glysoja_019043, glysoja_043739, glysoja_008260, glysoja_045675, glysoja_019936, glysoja_000375, glysoja_012996, glysoja_006618, glysoja_024614, glysoja_038669, glysoja_031924, glysoja_019947, glysoja_033239, glysoja_028010, glysoja_047839, glysoja_033937, glysoja_033329, glysoja_007099, glysoja_050174, glysoja_022130, glysoja_019125, glysoja_017403, glysoja_048153,
glysoja_002277, glysoja_043617, glysoja_040040, glysoja_011637, glysoja_026258, glysoja_001150, glysoja_034729, glysoja_021813, glysoja_015440, glysoja_003995, glysoja_045466, glysoja_022424, glysoja_028435, glysoja_019817, glysoja_032736, glysoja_045112, glysoja_005943, glysoja_013026, glysoja_018699, glysoja_021957, glysoja_001760, glysoja_002895, glysoja_008203, glysoja_041069, glysoja_046780,
glysoja_001980, glysoja_049717, glysoja_049014, glysoja_000256, glysoja_039494, glysoja_036615, glysoja_001159, glysoja_048833, glysoja_003551, glysoja_007708, glysoja_018059, glysoja_009146, glysoja_029317, glysoja_040769, glysoja_010717, glysoja_028483, glysoja_000909, glysoja_018719, glysoja_025382, glysoja_006198, glysoja_037084, glysoja_049287, glysoja_016162, glysoja_026437, glysoja_045509,
glysoja_024601, glysoja_019822, glysoja_015387, glysoja_001996, glysoja_038291, glysoja_038584, glysoja_011093, glysoja_024952, glysoja_026491, glysoja_033052, glysoja_036675, glysoja_033944, glysoja_028484, glysoja_048581, glysoja_025211, glysoja_047013, glysoja_010793, glysoja_019474, glysoja_041526, glysoja_028364, glysoja_011542, glysoja_026668, glysoja_032369, glysoja_016495, glysoja_021577,
glysoja_017417, glysoja_039845, glysoja_036306, glysoja_000857, glysoja_022383, glysoja_022577, glysoja_035749, glysoja_004534, glysoja_001413, glysoja_013232, glysoja_006941, glysoja_034036, glysoja_004046, glysoja_036839, glysoja_026753, glysoja_024836, glysoja_011000, glysoja_016399, glysoja_022788, glysoja_032368, glysoja_046344, glysoja_028688, glysoja_005205, glysoja_030561, glysoja_019179,
glysoja_033655, glysoja_040341, glysoja_048528, glysoja_037656, glysoja_023804, glysoja_043342, glysoja_031963, glysoja_003356, glysoja_044040, glysoja_004387, glysoja_017486, glysoja_003189, glysoja_000459, glysoja_026131, glysoja_026547, glysoja_034326, glysoja_009072, glysoja_021052, glysoja_014917, glysoja_040927, glysoja_036827, glysoja_003283, glysoja_019040, glysoja_027779, glysoja_030322,
glysoja_019009, glysoja_014250, glysoja_021488, glysoja_005805, glysoja_026063, glysoja_049026, glysoja_008011, glysoja_018012, glysoja_025783, glysoja_040977, glysoja_027365, glysoja_002185, glysoja_005116, glysoja_013460, glysoja_037745, glysoja_002216, glysoja_003996, glysoja_002493, glysoja_044869, glysoja_009054, glysoja_019515, glysoja_005705, glysoja_037005, glysoja_022837, glysoja_004321,
glysoja_009610, glysoja_003256, glysoja_041623, glysoja_020967, glysoja_000527, glysoja_031732, glysoja_004642, glysoja_022778, glysoja_016110, glysoja_027101, glysoja_006418, glysoja_013796, glysoja_014871, glysoja_021564, glysoja_009190, glysoja_035806, glysoja_003712, glysoja_046538, glysoja_038859, glysoja_020642, glysoja_001101, glysoja_015150, glysoja_044044, glysoja_026924, glysoja_021401,
glysoja_015008, glysoja_023302, glysoja_014210, glysoja_016363, glysoja_011802, glysoja_009110, glysoja_045546, glysoja_003604, glysoja_043309, glysoja_044067, glysoja_020168, glysoja_008030, glysoja_030882, glysoja_015831, glysoja_038833, glysoja_026902, glysoja_043870, glysoja_035748, glysoja_010118, glysoja_023320, glysoja_045949, glysoja_010164, glysoja_039619, glysoja_005474, glysoja_028831,
glysoja_011487, glysoja_008820, glysoja_025913, glysoja_042149, glysoja_046861, glysoja_010046, glysoja_029602, glysoja_007031, glysoja_006253, glysoja_006926, glysoja_044844, glysoja_009322, glysoja_017334, glysoja_010618, glysoja_016504, glysoja_018592, glysoja_029888, glysoja_036487, glysoja_035106, glysoja_036527, glysoja_039752, glysoja_018174, glysoja_006277, glysoja_038326, glysoja_028254,
glysoja_036756, glysoja_010514, glysoja_042656, glysoja_009080, glysoja_001594, glysoja_032041, glysoja_044579, glysoja_045098, glysoja_039044, glysoja_042007, glysoja_036576, glysoja_029073, glysoja_037724, glysoja_031442, glysoja_031489, glysoja_037811, glysoja_007246, glysoja_038116, glysoja_005982, glysoja_033046, glysoja_003984, glysoja_001085, glysoja_038455, glysoja_047028, glysoja_004529,
glysoja_041928, glysoja_000584, glysoja_019853, glysoja_036610, glysoja_013100, glysoja_032819, glysoja_028158, glysoja_046964, glysoja_005391, glysoja_013611, glysoja_040955, glysoja_022303, glysoja_000887, glysoja_042744, glysoja_026959, glysoja_036734, glysoja_046537, glysoja_004693, glysoja_005033, glysoja_023680, glysoja_012410, glysoja_020688, glysoja_017541, glysoja_027806, glysoja_009788,
glysoja_029231, glysoja_009532, glysoja_021204, glysoja_015034, glysoja_019061, glysoja_021290, glysoja_041683, glysoja_046884, glysoja_044147, glysoja_033122, glysoja_016756, glysoja_034348, glysoja_018931, glysoja_014110, glysoja_000466, glysoja_037419, glysoja_017684, glysoja_027032, glysoja_030180, glysoja_017145, glysoja_040698, glysoja_030194, glysoja_033522, glysoja_014771, glysoja_017319,
glysoja_022867, glysoja_048085, glysoja_024863, glysoja_026744, glysoja_013277, glysoja_048625, glysoja_044704, glysoja_010713, glysoja_045066, glysoja_040688, glysoja_048982, glysoja_021802, glysoja_041517, glysoja_042189, glysoja_007378, glysoja_039932, glysoja_014385, glysoja_000101, glysoja_021569, glysoja_028574, glysoja_035737, glysoja_001893, glysoja_003392, glysoja_043446, glysoja_020517,
glysoja_002262, glysoja_034010, glysoja_008833, glysoja_028972, glysoja_023603, glysoja_042605, glysoja_034600, glysoja_049565, glysoja_021148, glysoja_040070, glysoja_006473, glysoja_021678, glysoja_033143, glysoja_036694, glysoja_040064, glysoja_021112, glysoja_011022, glysoja_015025, glysoja_016426, glysoja_012026, glysoja_012419, glysoja_006754, glysoja_017917, glysoja_010244, glysoja_010437,
glysoja_001954, glysoja_008571, glysoja_006916, glysoja_033726, glysoja_030419, glysoja_021415, glysoja_007854, glysoja_027605, glysoja_026534, glysoja_047030, glysoja_003825, glysoja_027047, glysoja_028144, glysoja_019582, glysoja_025567, glysoja_000366, glysoja_004884, glysoja_014553, glysoja_006679, glysoja_046009, glysoja_032599, glysoja_022466, glysoja_045687, glysoja_024600, glysoja_048958,
glysoja_026200, glysoja_004184, glysoja_000306, glysoja_030851, glysoja_029962, glysoja_019935, glysoja_031360, glysoja_038752, glysoja_020866, glysoja_041562, glysoja_021428, glysoja_007319, glysoja_042045, glysoja_049578, glysoja_026441, glysoja_021028, glysoja_007164, glysoja_020877, glysoja_006767, glysoja_026259, glysoja_034855, glysoja_041586, glysoja_035479, glysoja_011568, glysoja_017791,
glysoja_038045, glysoja_038960, glysoja_024696, glysoja_018538, glysoja_030847, glysoja_003461, glysoja_010078, glysoja_010252, glysoja_028566, glysoja_019322, glysoja_023218
